L-histidine biosynthesis in Catellatospora chokoriensis

Class: Amino-acid biosynthesis. Proteins placed by automatic annotation (unreviewed entries).

Sub-pathway: L-histidine from 5-phospho-alpha-D-ribose 1-diphosphate
Step 1 of 9: ATP phosphoribosyltransferase (EC 2.4.2.17). Genes: hisG (Cch02nite_66060, A0A8J3NUM7)
  1-(5-phospho-beta-D-ribosyl)-ATP + diphosphate = 5-phospho-alpha-D-ribose 1-diphosphate + ATP [RHEA:18473]
Step 2 of 9: phosphoribosyl-ATP diphosphatase (EC 3.6.1.31). Genes: hisE (Cch02nite_66070, A0A8J3NUR8)
  1-(5-phospho-beta-D-ribosyl)-ATP + H2O = 1-(5-phospho-beta-D-ribosyl)-5'-AMP + diphosphate + H(+) [RHEA:22828]
Step 3 of 9: phosphoribosyl-AMP cyclohydrolase (EC 3.5.4.19); phosphoribosyl-ATP diphosphatase (EC 3.6.1.31). Genes: hisI (Cch02nite_02690, A0A8J3NQA8)
  1-(5-phospho-beta-D-ribosyl)-5'-AMP + H2O = 1-(5-phospho-beta-D-ribosyl)-5-[(5-phospho-beta-D-ribosylamino)methylideneamino]imidazole-4-carboxamide [RHEA:20049]
  1-(5-phospho-beta-D-ribosyl)-ATP + H2O = 1-(5-phospho-beta-D-ribosyl)-5'-AMP + diphosphate + H(+) [RHEA:22828]
Step 4 of 9: 1-(5-phosphoribosyl)-5-[(5-phosphoribosylamino)methylideneamino]imidazole-4-carboxamide isomerase (EC 5.3.1.16). Genes: hisA (Cch02nite_03060, A0A8J3NN53)
  1-(5-phospho-beta-D-ribosyl)-5-[(5-phospho-beta-D-ribosylamino)methylideneamino]imidazole-4-carboxamide = 5-[(5-phospho-1-deoxy-D-ribulos-1-ylimino)methylamino]-1-(5-phospho-beta-D-ribosyl)imidazole-4-carboxamide [RHEA:15469]
Step 5 of 9: imidazole glycerol-phosphate synthase (EC 4.3.2.10). Genes: hisF (Cch02nite_03030, A0A8J3K1J7)
  5-[(5-phospho-1-deoxy-D-ribulos-1-ylimino)methylamino]-1-(5-phospho-beta-D-ribosyl)imidazole-4-carboxamide + L-glutamine = D-erythro-1-(imidazol-4-yl)glycerol 3-phosphate + 5-amino-1-(5-phospho-beta-D-ribosyl)imidazole-4-carboxamide + L-glutamate + H(+) [RHEA:24793]
Step 5 of 9: imidazole glycerol-phosphate synthase (EC 4.3.2.10); glutaminase (EC 3.5.1.2). Genes: hisH (Cch02nite_03080, A0A8J3JQU5)
  5-[(5-phospho-1-deoxy-D-ribulos-1-ylimino)methylamino]-1-(5-phospho-beta-D-ribosyl)imidazole-4-carboxamide + L-glutamine = D-erythro-1-(imidazol-4-yl)glycerol 3-phosphate + 5-amino-1-(5-phospho-beta-D-ribosyl)imidazole-4-carboxamide + L-glutamate + H(+) [RHEA:24793]
  L-glutamine + H2O = L-glutamate + NH4(+) [RHEA:15889]
Step 6 of 9: imidazoleglycerol-phosphate dehydratase (EC 4.2.1.19). Genes: hisB (Cch02nite_03090, A0A8J3JXE0)
  D-erythro-1-(imidazol-4-yl)glycerol 3-phosphate = 3-(imidazol-4-yl)-2-oxopropyl phosphate + H2O [RHEA:11040]
Step 7 of 9: histidinol-phosphate transaminase (EC 2.6.1.9). Genes: hisC_1 (Cch02nite_03100, A0A8J3JTS9)
  L-histidinol phosphate + 2-oxoglutarate = 3-(imidazol-4-yl)-2-oxopropyl phosphate + L-glutamate [RHEA:23744]
Step 8 of 9: histidinol-phosphatase (EC 3.1.3.15). Genes: hisN (Cch02nite_05460, A0A8J3NNF0)
  L-histidinol phosphate + H2O = L-histidinol + phosphate [RHEA:14465]
Step 9 of 9: histidinol dehydrogenase (EC 1.1.1.23). Genes: hisD (Cch02nite_03110, A0A8J3JL34)
  L-histidinol + 2 NAD(+) + H2O = L-histidine + 2 NADH + 3 H(+) [RHEA:20641]
